Organism: Setaria viridis
Source: MapMan bin assignment (PLAZA 5.0)

Genes assigned to this bin (2):
- LOC117841648 (V-type proton ATPase subunit F)
- LOC117851372 (V-type proton ATPase subunit F)

MapMan bin: Solute transport > primary active transport > V-type ATPase complex > peripheral V1 subcomplex > subunit F
Identifier: 24.1.1.2.6
Parent bin: Solute transport > primary active transport > V-type ATPase complex > peripheral V1 subcomplex
